NAD biosynthesis in Basilea psittacipulmonis DSM 24701

Genome GCF_000743945.1 (Betaproteobacteria); 4 of 9 orthologous groups present.

- PncB, Nicotinate phosphoribosyltransferase (COG1488; EC 6.3.4.21): IX83_RS01370 (WP_038498313.1, 395 aa)
  5-phospho-alpha-D-ribose 1-diphosphate + nicotinate + ATP + H2O = nicotinate beta-D-ribonucleotide + ADP + phosphate + diphosphate
- NadD, Nicotinate mononucleotide adenylyltransferase (COG1057; EC 2.7.7.18): IX83_RS04825 (WP_077315874.1, 202 aa)
  nicotinate beta-D-ribonucleotide + ATP + H(+) = deamido-NAD(+) + diphosphate
- NadE, NAD+ synthase (COG0171; EC 6.3.1.5): IX83_RS05335 (WP_038499975.1, 554 aa)
  deamido-NAD(+) + NH4(+) + ATP = AMP + diphosphate + NAD(+) + H(+)
- PncC, Nicotinamide mononucleotide deamidase (COG1546; EC 3.5.1.42): IX83_RS03350 (WP_038499179.1, 167 aa)
  beta-nicotinamide D-ribonucleotide + H2O = nicotinate beta-D-ribonucleotide + NH4(+)
Not found in this genome: NadB (COG0029), NadA (COG0379), NadC (COG0157), NadR (COG1056), NadR3 (COG3172)
